Fatty acid oxidation in Bacteroides fragilis str 3986 T B 9
Subsystem of AGORA2 Bacteroides fragilis str 3986 T B 9, a genome-scale metabolic model of Bacteroides fragilis str 3986 T B 9, version 2.01. It holds 3 reactions and 8 genes.

1. Acetyl Coenzyme A Carboxylase, EC 6.4.1.2
   Acetyl-CoA + ATP + Bicarbonate → ADP + proton + Malonyl-CoA + hydrogenphosphate  (cytosol)
   Genes: M083_RS06865 or M083_RS14310 or M083_RS06815 or M083_RS13880

2. Malonyl Coenzyme A-Acp Transacylase, EC 2.3.1.85
   acyl carrier protein + Malonyl-CoA ⇌ Coenzyme A + Malonyl-[acyl-carrier protein]  (cytosol)
   Genes: M083_RS11340

3. Acetyl Coenzyme A Acp Transacylase, EC 2.3.1.38
   acyl carrier protein + Acetyl-CoA ⇌ Acetyl-ACP + Coenzyme A  (cytosol)
   Genes: (M083_RS04300 or M083_RS08240) and M083_RS20260

Genes: M083_RS06865, M083_RS14310, M083_RS06815, M083_RS13880, M083_RS04300, M083_RS08240, M083_RS20260, M083_RS11340